Response to Drought

Organism: Triticum timopheevii subsp. timopheevii
Source: Plant Reactome R-TTI-9623744

Inferred computationally, by protein orthology, from the curated rice pathway; names of forms and residue numbers follow that pathway's proteins.

Parent pathway: Responses to stimuli: abiotic stimuli and stresses
Contains the pathways:
- HSFA7/ HSFA6B-regulatory network-induced by drought and ABA.
- Abscisic acid (ABA) mediated signaling

Members (sub-pathways included) (12): Tritim_EIv0.3_0080240, Tritim_EIv0.3_0164770, Tritim_EIv0.3_0276020, Tritim_EIv0.3_0287430, Tritim_EIv0.3_0408480, Tritim_EIv0.3_0420120, Tritim_EIv0.3_0738920, Tritim_EIv0.3_0873720, Tritim_EIv0.3_0929920, Tritim_EIv0.3_1053270, Tritim_EIv0.3_1193880, Tritim_EIv0.3_1302870